Organism: Helianthus annuus
Source: MapMan bin assignment (PLAZA 5.0)

ATPase component (3):
HanXRQChr01g0024251, HanXRQChr11g0321271, HanXRQChr11g0346771

Regulatory component (2):
HanXRQChr03g0076881, HanXRQChr13g0408271

MapMan bin: Vesicle trafficking > endocytic trafficking > ESCRT-mediated sorting > VPS4-VTA1 ESCRT-disassembly complex
Identifier: 22.4.1.4
Parent bin: Vesicle trafficking > endocytic trafficking > ESCRT-mediated sorting
Child terms with annotated genes: Vesicle trafficking > endocytic trafficking > ESCRT-mediated sorting > VPS4-VTA1 ESCRT-disassembly complex > ATPase component VPS4/SKD1 (3); Vesicle trafficking > endocytic trafficking > ESCRT-mediated sorting > VPS4-VTA1 ESCRT-disassembly complex > regulatory component VTA1 (2)
